# Protein translocation > mitochondrion > inner mitochondrion membrane presequence-dependent insertion system

Organism: Schrenkiella parvula
Source: MapMan bin assignment (PLAZA 5.0)

Protein translocation > mitochondrion > inner mitochondrion membrane presequence-dependent insertion system > membrane insertase (Oxa1) (2):
- Sp4g28470
- Sp2g25220

Identifier: 23.2.5
Parent bin: Protein translocation > mitochondrion
Child terms with annotated genes: Protein translocation > mitochondrion > inner mitochondrion membrane presequence-dependent insertion system > membrane insertase (Oxa1) (2)
